One subsystem of EMBL GEMs Xenorhabdus doucetiae FRM16, a genome-scale metabolic model of Xenorhabdus doucetiae FRM16: 4 reactions and 1 gene.
The model file names no subsystems; reactions are grouped by the subsystem or pathway that their identifiers have in BiGG, VMH, KEGG or MetaCyc, so a group may be only a fragment of its pathway.

1. Beta glucosidase  cellobiose, EC 3.2.1.21, 3.2.1.74
   H2O + Cellobiose → 2 D-Glucose  (extracellular space)
   Genes: WP_045968814.1

2. Beta glucosidase  methyl alpha D glucoside, EC 3.2.1.21
   H2O + Alpha Methyl D glucoside → D-Glucose + Methanol  (extracellular space)
   Genes: WP_045968814.1

3. Beta glucosidase, EC 3.2.1.21
   H2O + Beta Methylglucoside → D-Glucose + Methanol  (extracellular space)
   Genes: WP_045968814.1

4. Inositol catabolic reactions  lumped
   ATP + 2-Inosose → ADP + Dihydroxyacetone phosphate + 2 H+ + Malonate semialdehyde  (cytosol)

Subsystem: Carbohydrates and related molecules